methylmalonic acidemia pathway
Rattus rattus, Rat Genome Database Pathway Ontology annotations

An inherited condition resulting from alterations in the metabolic pathway whereby methylmalonyl-coenzyme A (CoA) is converted into succinyl-CoA.

Identifier: PW:0001810
Synonyms: methylmalonic acidemia disease pathway
Parent terms: is a inborn error of amino acid metabolism pathway
Child terms with annotated genes: methylmalonic aciduria, cobalamin-related pathway (19)
Evidence codes: ISO sequence orthology

Genes annotated directly: ISO from SMPDB (29):
- Abat (4-aminobutyrate aminotransferase)
- Acaa2 (acetyl-CoA acyltransferase 2)
- Acad8 (acyl-CoA dehydrogenase family member 8)
- Acadm (acyl-CoA dehydrogenase medium chain)
- Acads (acyl-CoA dehydrogenase short chain)
- Acadsb (acyl-CoA dehydrogenase short/branched chain)
- Acat1 (acetyl-CoA acetyltransferase 1)
- Aldh2 (aldehyde dehydrogenase 2 family member)
- Aldh6a1 (aldehyde dehydrogenase 6 family member A1)
- Auh (AU RNA binding methylglutaconyl-CoA hydratase)
- Bcat1 (branched chain amino acid transaminase 1)
- Bckdha (branched chain keto acid dehydrogenase E1 subunit alpha)
- Bckdhb (branched chain keto acid dehydrogenase E1 subunit beta)
- Dbt (dihydrolipoamide branched chain transacylase E2)
- Dld (dihydrolipoamide dehydrogenase)
- Echs1 (enoyl-CoA hydratase, short chain 1)
- Hibadh (3-hydroxyisobutyrate dehydrogenase)
- Hibch (3-hydroxyisobutyryl-CoA hydrolase)
- Hmgcl (3-hydroxy-3-methylglutaryl-CoA lyase)
- Hmgcs2 (3-hydroxy-3-methylglutaryl-CoA synthase 2)
- Hsd17b10 (hydroxysteroid 17-beta dehydrogenase 10)
- Ivd (isovaleryl-CoA dehydrogenase)
- Mccc1 (methylcrotonyl-CoA carboxylase subunit 1)
- Mccc2 (methylcrotonyl-CoA carboxylase subunit 2)
- Mcee (methylmalonyl-CoA epimerase)
- Mmut (methylmalonyl-CoA mutase)
- Oxct1 (3-oxoacid CoA-transferase 1)
- Pcca (propionyl-CoA carboxylase subunit alpha)
- Pccb (propionyl-CoA carboxylase subunit beta)

Further genes annotated to more specific terms (5):
Acaca, Acss1, Acss3, Ldhal6b, Mlycd
